L-valine biosynthesis in Amphiplicatus metriothermophilus

Class: Amino-acid biosynthesis. Proteins placed by automatic annotation (unreviewed entries).

Sub-pathway: L-valine from pyruvate
Step 1 of 4: acetolactate synthase (EC 2.2.1.6). Genes: SAMN06297382_2633 (A0A239PY63), SAMN06297382_2632 (A0A239Q001)
  2 pyruvate + H(+) = (2S)-2-acetolactate + CO2 [RHEA:25249]
Step 2 of 4: ketol-acid reductoisomerase (NADP(+)) (EC 1.1.1.86); ketol-acid reductoisomerase [NAD(P)(+)] (EC 1.1.1.383). Genes: ilvC (SAMN06297382_2631, A0A239PYB3)
  (2R)-2,3-dihydroxy-3-methylbutanoate + NADP(+) = (2S)-2-acetolactate + NADPH + H(+) [RHEA:22068]
  (2R,3R)-2,3-dihydroxy-3-methylpentanoate + NADP(+) = (S)-2-ethyl-2-hydroxy-3-oxobutanoate + NADPH + H(+) [RHEA:13493]
Step 3 of 4: dihydroxy-acid dehydratase (EC 4.2.1.9). Genes: ilvD (SAMN06297382_2630, A0A239PYZ6)
  (2R)-2,3-dihydroxy-3-methylbutanoate = 3-methyl-2-oxobutanoate + H2O [RHEA:24809]
  (2R,3R)-2,3-dihydroxy-3-methylpentanoate = (S)-3-methyl-2-oxopentanoate + H2O [RHEA:27694]
Step 4 of 4: branched-chain-amino-acid transaminase (EC 2.6.1.42). Genes: ilvE (SAMN06297382_1266, A0A239PPK0)
  L-leucine + 2-oxoglutarate = 4-methyl-2-oxopentanoate + L-glutamate [RHEA:18321]
  L-valine + 2-oxoglutarate = 3-methyl-2-oxobutanoate + L-glutamate [RHEA:24813]
  L-isoleucine + 2-oxoglutarate = (S)-3-methyl-2-oxopentanoate + L-glutamate [RHEA:24801]
